NAD(+) biosynthesis in Actinidia chinensis var. chinensis

Class: Cofactor biosynthesis. Proteins placed by automatic annotation (unreviewed entries).

Sub-pathway: iminoaspartate from L-aspartate (oxidase route)
Step 1 of 1: L-aspartate oxidase (EC 1.4.3.16). Genes: CEY00_Acc30627 (A0A2R6P9B1), CEY00_Acc05676 (A0A2R6RK44)
  L-aspartate + O2 = iminosuccinate + H2O2 [RHEA:25876]

Sub-pathway: nicotinate D-ribonucleotide from nicotinate
Step 1 of 1: nicotinate phosphoribosyltransferase (EC 6.3.4.21). Genes: CEY00_Acc10318 (A0A2R6R5J2), CEY00_Acc06028 (A0A2R6RL40), CEY00_Acc00574 (A0A2R6S1C6)
  5-phospho-alpha-D-ribose 1-diphosphate + nicotinate + ATP + H2O = nicotinate beta-D-ribonucleotide + ADP + phosphate + diphosphate [RHEA:36163]

Sub-pathway: quinolinate from iminoaspartate
Step 1 of 1: quinolinate synthase (EC 2.5.1.72). Genes: CEY00_Acc22035 (A0A2R6PS41), CEY00_Acc26779 (A0A2R6PUJ2)
  iminosuccinate + dihydroxyacetone phosphate = quinolinate + phosphate + 2 H2O + H(+) [RHEA:25888]

Sub-pathway: nicotinate D-ribonucleotide from quinolinate
Step 1 of 1: nicotinate-nucleotide diphosphorylase (carboxylating) (EC 2.4.2.19). Genes: CEY00_Acc31208 (A0A2R6PAY1)
  nicotinate beta-D-ribonucleotide + CO2 + diphosphate = quinolinate + 5-phospho-alpha-D-ribose 1-diphosphate + 2 H(+) [RHEA:12733]

Sub-pathway: deamido-NAD(+) from nicotinate D-ribonucleotide
Step 1 of 1: nicotinate-nucleotide adenylyltransferase (EC 2.7.7.18); nicotinamide-nucleotide adenylyltransferase (EC 2.7.7.1). Genes: CEY00_Acc33394 (A0A2R6P569), CEY00_Acc19323 (A0A2R6QCZ9)
  nicotinate beta-D-ribonucleotide + ATP + H(+) = deamido-NAD(+) + diphosphate [RHEA:22860]
  beta-nicotinamide D-ribonucleotide + ATP + H(+) = diphosphate + NAD(+) [RHEA:21360]

Sub-pathway: NAD(+) from deamido-NAD(+) (L-Gln route)
Step 1 of 1: NAD(+) synthase (glutamine-hydrolyzing) (EC 6.3.5.1). Genes: CEY00_Acc11301 (A0A2R6R1Y7)
  deamido-NAD(+) + L-glutamine + ATP + H2O = L-glutamate + AMP + diphosphate + NAD(+) + H(+) [RHEA:24384]

Not placed at a step:
Other members. Genes: CEY00_Acc02618 (A0A2R6RQP8)
